Malonyl-CoA biosynthesis in Chryseobacterium taklimakanense

Class: Lipid metabolism. Proteins placed by automatic annotation (unreviewed entries).

Sub-pathway: malonyl-CoA from acetyl-CoA
Step 1 of 1: biotin carboxylase (EC 6.3.4.14). Genes: accC (SAMEA4412677_01314, A0A239XBE8)
  N(6)-biotinyl-L-lysyl-[protein] + hydrogencarbonate + ATP = N(6)-carboxybiotinyl-L-lysyl-[protein] + ADP + phosphate + H(+) [RHEA:13501]
Step 1 of 1: acetyl-CoA carboxytransferase (EC 2.1.3.15). Genes: accA (SAMEA4412677_01320, A0A239XCA3), accD (SAMEA4412677_01536, A0A239XGH8)
  N(6)-carboxybiotinyl-L-lysyl-[protein] + acetyl-CoA = N(6)-biotinyl-L-lysyl-[protein] + malonyl-CoA [RHEA:54728]
